Regulon: LOC104221737 targets
Species: Nicotiana sylvestris
Database: PlantRegMap

Genes with the motif in their promoter (537):
LOC104240298, LOC104234225, LOC104225475, LOC104232785, LOC104242733, LOC104235281, LOC104248261, LOC104247265, LOC104212814, LOC104241010, LOC104245780, LOC104220313, LOC104211381, LOC104245876, LOC104240372, LOC104237639, LOC104226030, LOC104237085, LOC104215014, LOC104225205, LOC104221441, LOC104233496, LOC104237564, LOC104232085, LOC104230036,
LOC104222893, LOC104212882, LOC104217380, LOC104246851, LOC104235314, LOC104239238, LOC104234317, LOC104244875, LOC104217054, LOC104221664, LOC104218932, LOC104215773, LOC104246708, LOC104216146, LOC104218697, LOC104244732, LOC104226647, LOC104248371, LOC104250176, LOC104227736, LOC104241177, LOC104221477, LOC104241880, LOC104240557, LOC104218161,
LOC104224276, LOC104233789, TRNAV-CAC, LOC104226433, LOC104213724, LOC104239093, LOC104234171, LOC104222891, LOC104214616, LOC104228567, LOC104223761, LOC104244652, LOC104246271, LOC104237462, LOC104249383, LOC104239893, LOC104226503, LOC104212995, LOC104213106, LOC104235523, LOC104234717, LOC104248458, LOC104219526, LOC104212265, LOC104217582,
LOC104221143, LOC104247577, LOC104237034, LOC104217100, LOC104234915, LOC104245937, LOC104248373, LOC104235384, LOC104216542, LOC104214895, LOC104249024, LOC104212838, LOC104214688, LOC104221193, LOC104240786, LOC104215794, LOC104213280, LOC104241653, LOC104227746, LOC104237574, LOC104249804, LOC104243023, LOC104246499, LOC104244886, LOC104213699,
LOC104223782, LOC104221835, LOC104248354, LOC104221184, LOC104212132, LOC104217795, LOC104211274, LOC104221098, LOC104244390, LOC104218213, LOC104238980, LOC104247857, LOC104237744, LOC104234087, LOC104246937, LOC104237760, LOC104235197, TRNAV-UAC, LOC104215652, LOC104247440, LOC104224361, LOC104235064, LOC104215710, LOC104211915, LOC104235310,
LOC104243650, LOC104237482, LOC104239221, LOC104233868, LOC104212959, LOC104220745, LOC104218486, LOC104218272, LOC104213660, LOC104229960, LOC104212638, LOC104230554, LOC104229669, LOC104238205, LOC104230007, LOC104230516, LOC104244139, LOC104246870, LOC104241796, LOC104242643, LOC104235052, LOC104213059, LOC104249132, LOC104219681, LOC104226657,
LOC104212390, LOC104247752, LOC104248207, LOC104213561, LOC104239270, LOC104230298, LOC104245240, LOC104227354, LOC104224936, LOC104228099, LOC104237855, LOC104233862, LOC104235353, LOC104236532, LOC104219488, LOC104232004, LOC104213205, LOC104211006, LOC104216157, TRNAT-UGU, LOC104237802, LOC104247317, LOC104228582, LOC104220764, LOC104244738,
LOC104223291, LOC104229695, LOC104239659, LOC104229744, LOC104224980, LOC104219408, LOC104216440, LOC104217200, LOC104240212, LOC104237320, LOC104240530, LOC104223654, LOC104240011, LOC104215668, LOC104219747, LOC104230536, LOC104235706, LOC104219632, LOC104218183, LOC104233536, LOC104222076, LOC104239379, LOC104241757, LOC104214423, LOC104233966,
LOC104245424, LOC104242142, LOC104238010, LOC104234508, LOC104230882, LOC104229958, LOC104227035, LOC104247325, TRNAR-UCU, LOC104235749, LOC104235995, LOC104221253, LOC104233226, LOC104227790, LOC104218651, LOC104232191, LOC104246412, LOC104233908, LOC104228070, LOC104245804, LOC104246792, LOC104242376, LOC104248174, LOC104213568, LOC104242976,
LOC104216809, LOC104233792, LOC104222709, LOC104225409, LOC104245988, LOC104247824, LOC104228675, LOC104219224, LOC104239520, LOC104226714, LOC104228606, LOC104211358, LOC104234890, LOC104231502, LOC104210515, LOC104222051, LOC104224251, LOC104245821, LOC104242703, LOC104219008, LOC104231393, LOC104231308, LOC104241192, TRNAI-AAU, LOC104230142,
LOC104231214, LOC104225284, LOC104235342, LOC104229003, LOC104231323, LOC104226996, LOC104216624, LOC104227800, LOC104211387, LOC104230552, LOC104232367, LOC104234663, LOC104237022, LOC104220241, LOC104242070, LOC104218725, LOC104246484, LOC104237507, LOC104224003, LOC104211532, LOC104236130, LOC104225757, LOC104225526, LOC104212477, LOC104247436,
LOC104212947, LOC104216699, LOC104232311, LOC104228255, LOC104243691, LOC104242311, LOC104230897, LOC104226178, LOC104217817, LOC104224783, LOC104232886, LOC104211713, TRNAV-AAC, LOC104236525, LOC104237238, LOC104211011, LOC104246717, LOC104219059, LOC104240473, LOC104225821, LOC104237751, LOC104211818, LOC104227196, LOC104221136, LOC104217971,
LOC104225045, LOC104211838, LOC104231791, LOC104211793, LOC104212635, LOC104243157, LOC104241812, LOC104240973, LOC104230759, LOC104226190, LOC104238801, LOC104235257, LOC104228592, LOC104234841, LOC104244814, LOC104247875, LOC104212029, LOC104227399, LOC104226580, LOC104221256, LOC104243957, LOC104229400, LOC104227713, LOC104246983, LOC104245062,
LOC104229054, LOC104211490, LOC104212080, LOC104218107, LOC104226738, LOC104238222, LOC104235196, LOC104212609, LOC104210162, LOC104222843, LOC104229024, LOC104224836, LOC104233147, LOC104228711, LOC104244938, LOC104238507, LOC104221956, LOC104222315, LOC104215173, LOC104227585, LOC104244788, LOC104245492, LOC104233906, LOC104236490, LOC104243459,
LOC104226071, LOC104219070, LOC104214390, LOC104231644, LOC104232861, LOC104222792, LOC104245904, LOC104219135, LOC104231345, LOC104236370, LOC104216291, LOC104217965, LOC104231233, LOC104238892, LOC104249726, LOC104212627, LOC104226152, LOC104230133, LOC104212287, LOC104233102, LOC104220718, LOC104241271, LOC104214599, LOC104248881, LOC104233780,
LOC104235816, LOC104238984, LOC104227182, LOC104219076, LOC104212855, LOC104237809, LOC104226486, LOC104231234, LOC104243390, LOC104244690, LOC104227859, LOC104236028, LOC104236862, LOC104214527, LOC104210635, LOC104246806, LOC104233553, LOC104210785, LOC104213613, LOC104214043, LOC104218526, LOC104242735, LOC104240333, LOC104248027, LOC104212478,
LOC104240560, LOC104244093, LOC104226469, TRNAP-AGG, LOC104234689, LOC104214567, LOC104215665, LOC104211404, LOC104244859, LOC104218558, LOC104239025, LOC104241555, LOC104231316, LOC104238042, LOC104238764, LOC104239921, LOC104236026, LOC104221155, LOC104236961, LOC104221510, LOC104222425, LOC104210175, LOC104212227, LOC104241752, LOC104216926,
LOC104223123, LOC104235355, LOC104248549, LOC104215097, LOC104210441, LOC104250192, LOC104241763, LOC104236200, LOC104230603, LOC104222431, LOC104212394, LOC104230723, LOC104235209, LOC104234153, LOC104235007, LOC104247757, LOC104227237, LOC104233880, LOC104228235, LOC104229465, LOC104246003, LOC104233952, LOC104225844, LOC104242422, LOC104235043,
LOC104229250, LOC104239111, LOC104219950, LOC104225352, LOC104211794, LOC104241976, LOC104220926, LOC104241700, LOC104230192, LOC104219533, LOC104232905, LOC104212912, LOC104228869, LOC104234233, LOC104231467, LOC104223644, LOC104226886, LOC104221090, LOC104235009, LOC104215626, LOC104219044, LOC104219676, LOC104247208, LOC104246077, LOC104228155,
LOC104236349, LOC104248407, LOC104226615, LOC104212954, LOC104211446, LOC104211929, LOC104214082, LOC104242898, LOC104243890, LOC104236426, LOC104213104, LOC104226927, LOC104225655, LOC104212092, LOC104247384, LOC104223576, LOC104231432, LOC104240252, LOC104241811, LOC104222003, LOC104217588, LOC104235991, LOC104249576, LOC104234067, LOC104221875,
LOC104238686, LOC104245040, LOC104249938, LOC104234862, LOC104229430, LOC104222503, LOC104241651, LOC104224200, LOC104248112, LOC104226866, LOC104249116, LOC104215059, LOC104232474, LOC104239870, LOC104231535, LOC104247747, LOC104220110, LOC104244038, LOC104236082, TRNAA-AGC, LOC104231129, LOC104211857, LOC104249214, LOC104243700, LOC104241358,
LOC104220647, LOC104219010, LOC104227069, LOC104236583, LOC104223241, LOC104218447, LOC104239952, LOC104215442, LOC104243659, LOC104242699, LOC104230141, LOC104218605
